Organism: Cucumis sativus
Source: MapMan bin assignment (MapMan store resource 536)

Genes assigned to this bin (1):
- csav3_3g010910

MapMan bin: Protein homeostasis > ubiquitin-proteasome system > ubiquitin-fold protein deconjugation > ubiquitin deconjugation > UBP deubiquitinase activities > deubiquitinase (UBP1-2)
Identifier: 19.2.3.1.1.1
Parent bin: Protein homeostasis > ubiquitin-proteasome system > ubiquitin-fold protein deconjugation > ubiquitin deconjugation > UBP deubiquitinase activities
